Organism: Halothiobacillus neapolitanus c2. Proteins placed by automatic annotation (unreviewed entries).

Sub-pathway: D-alanine from L-alanine
Step 1 of 1: alanine racemase (EC 5.1.1.1). Genes: Hneap_2388 (D0KXK9), Hneap_1004 (D0KZG7)
  L-alanine = D-alanine [RHEA:20249]

Pathway: D-alanine biosynthesis (amino-acid biosynthesis) in Halothiobacillus neapolitanus c2.
